# Other types of O-glycan biosynthesis - Streptomyces koyangensis
KEGG pathway sky00514
Organism: Streptomyces koyangensis (Prokaryotes > Bacteria > Actinomycetota > Streptomyces)
Projected from a reference pathway through KEGG orthologs, so not all of it need apply to this organism.
Class: Metabolism > Glycan biosynthesis and metabolism

[Reactions]
- Dolichyl phosphate D-mannose + [Protein]-L-serine <=> Dolichyl phosphate + G13027 (R07620, EC 2.4.1.109). Catalysed by dolichyl-phosphate-mannose-protein mannosyltransferase: D0C37_12180.
